EMBL GEMs Actinotignum urinale DSM 15805: Cell Envelope Biosynthesis
Organism: Actinotignum urinale DSM 15805
53 reactions and 28 genes.
The model file names no subsystems; reactions are grouped by the subsystem or pathway that their identifiers have in BiGG, VMH, KEGG or MetaCyc, so a group may be only a fragment of its pathway.

- 2 D-Alanine + ATP <=> ADP + D-Alanyl-D-alanine + H+ + Phosphate in the cytosol. D-alanine-D-alanine ligase (reversible) (EC 6.3.2.4), encoded by WP_022866799.1 or WP_022866907.1.
- D-Alanyl-D-alanine + ATP + UDP-N-acetylmuramoyl-L-alanyl-D-gamma-glutamyl-meso-2,6-diaminopimelate => ADP + H+ + Phosphate + UDP-N-acetylmuramoyl-L-alanyl-D-glutamyl-meso-2,6-diaminopimeloyl-D-alanyl-D-alanine in the cytosol. UDP-N-acetylmuramoyl-L-alanyl-D-glutamyl-meso-2,6-diaminopimeloyl-D-alanyl-D-alanine synthetase (EC 6.3.2.10), encoded by WP_022865671.1.
- Undecaprenyl phosphate + UDP-N-acetylmuramoyl-L-alanyl-D-glutamyl-meso-2,6-diaminopimeloyl-D-alanyl-D-alanine => Undecaprenyl-diphospho-N-acetylmuramoyl-L-alanyl-D-glutamyl-meso-2,6-diaminopimeloyl-D-alanyl-D-alanine + UMP in the cytosol. Phospho-N-acetylmuramoyl-pentapeptide-transferase (meso-2,6-diaminopimelate) (EC 2.7.8.13), encoded by WP_022865670.1.
- UDP-N-acetyl-D-glucosamine + Undecaprenyl-diphospho-N-acetylmuramoyl-L-alanyl-D-glutamyl-meso-2,6-diaminopimeloyl-D-alanyl-D-alanine => H+ + Undecaprenyl-diphospho-N-acetylmuramoyl-(N-acetylglucosamine)-L-ala-D-glu-meso-2,6-diaminopimeloyl-D-ala-D-ala + UDP in the cytosol. UDP-N-acetylglucosamine-N-acetylmuramyl-(pentapeptide)pyrophosphoryl-undecaprenol N-acetylglucosamine transferase (EC 2.4.1.227), encoded by WP_022865667.1.
- Decanoyl-CoA (n-C10:0CoA) + H2O => Coenzyme A + Decanoate (n-C10:0) + H+ in the cytosol. Fatty-acid-CoA thioesterase (decanoate) (EC 3.1.2.2), encoded by WP_022866999.1.
- Acyl carrier protein + ATP + Decanoate (n-C10:0) => AMP + Decanoyl-ACP (n-C10:0ACP) + Diphosphate in the cytosol. Acyl-[acyl-carrier-protein] synthetase  (n-C10:0) (EC 6.2.1.20), encoded by WP_022865899.1.
- Decanoyl-ACP (n-C10:0ACP) + H+ + Malonyl-[acyl-carrier protein] => 3-Oxododecanoyl-[acyl-carrier protein] + Acyl carrier protein + CO2 in the cytosol. 3-oxoacyl-[acyl-carrier-protein] synthase (n-C12:0) (EC 2.3.1.86), no gene assigned.
- 3-Oxododecanoyl-[acyl-carrier protein] + H+ + Nicotinamide adenine dinucleotide phosphate - reduced <=> (R)-3-Hydroxydodecanoyl-[acyl-carrier protein] + Nicotinamide adenine dinucleotide phosphate in the cytosol. 3-oxoacyl-[acyl-carrier-protein] reductase (n-C12:0) (EC 2.3.1.86), encoded by WP_022866268.1 or WP_051127018.1.
- Acyl carrier protein + ATP + Tetradecenoate (n-C14:1) => AMP + Diphosphate + Cis-tetradec-7-enoyl-[acyl-carrier protein] (n-C14:1) in the cytosol. Acyl-[acyl-carrier-protein] synthetase  (n-C14:1) (EC 6.2.1.20), encoded by WP_022865899.1.
- H2O + Cis-tetradec-7-enoyl-[acyl-carrier protein] (n-C14:1) => Acyl carrier protein + H+ + Tetradecenoate (n-C14:1) in the cytosol. Fatty-acyl-ACP hydrolase (EC 3.1.2.14), no gene assigned.
- Acyl carrier protein + ATP + Octadecanoate (n-C18:0) => AMP + Octadecanoyl-ACP (n-C18:0ACP) + Diphosphate in the cytosol. Acyl-[acyl-carrier-protein] synthetase  (n-C18:0) (EC 6.2.1.20), encoded by WP_022865899.1.
- Acyl carrier protein + ATP + Octanoate (n-C8:0) => AMP + Octanoyl-ACP (n-C8:0ACP) + Diphosphate in the cytosol. Acyl-[acyl-carrier-protein] synthetase  (n-C8:0) (EC 6.2.1.), encoded by WP_022865899.1.
- H+ + Malonyl-[acyl-carrier protein] + Octanoyl-ACP (n-C8:0ACP) => 3-Oxodecanoyl-[acyl-carrier protein] + Acyl carrier protein + CO2 in the cytosol. 3-oxoacyl-[acyl-carrier-protein] synthase (n-C10:0) (EC 2.3.1.86), no gene assigned.
- 3-Oxodecanoyl-[acyl-carrier protein] + H+ + Nicotinamide adenine dinucleotide phosphate - reduced <=> (R)-3-Hydroxydecanoyl-[acyl-carrier protein] + Nicotinamide adenine dinucleotide phosphate in the cytosol. 3-oxoacyl-[acyl-carrier-protein] reductase (n-C10:0) (EC 2.3.1.86), encoded by WP_022866268.1 or WP_051127018.1.
- H2O + Palmitoyl-CoA (n-C16:0CoA) => Coenzyme A + H+ + Hexadecanoate (n-C16:0) in the cytosol. Fatty-acid-CoA thioesterase (hexadecanoate) (EC 3.1.2.22), encoded by WP_022866999.1.
- H2O + Hexanoyl-CoA (n-C6:0CoA) => Coenzyme A + H+ + Hexanoate (n-C6:0) in the cytosol. Fatty-acid-CoA thioesterase (hexanoate), encoded by WP_022866999.1.
- H2O + Octanoyl-CoA (n-C8:0CoA) => Coenzyme A + H+ + Octanoate (n-C8:0) in the cytosol. Fatty-acid-CoA thioesterase (octanoate), encoded by WP_022866999.1.
- ATP [cytosol] + Coenzyme A [cytosol] + H+ [periplasm] + Tetradecanoate (n-C14:0) [periplasm] => AMP [cytosol] + H+ [cytosol] + Diphosphate [cytosol] + Tetradecanoyl-CoA (n-C14:0CoA) [cytosol]. Fatty-acid-CoA ligase (tetradecanoate transport via vectoral Co-A coupling), no gene assigned.
- H2O + Tetradecanoyl-CoA (n-C14:0CoA) => Coenzyme A + H+ + Tetradecanoate (n-C14:0) in the cytosol. Fatty-acid-CoA thioesterase (tetradecanoate) (EC 3.1.2.2), encoded by WP_022866999.1.
- ATP [cytosol] + Coenzyme A [cytosol] + H+ [periplasm] + Tetradecenoate (n-C14:1) [periplasm] => AMP [cytosol] + H+ [cytosol] + Diphosphate [cytosol] + Tetradecenoyl-CoA (n-C14:1CoA) [cytosol]. Fatty-acid-CoA ligase (tetradecenoate transport via vectoral Co-A coupling), no gene assigned.
- H2O + Tetradecenoyl-CoA (n-C14:1CoA) => Coenzyme A + H+ + Tetradecenoate (n-C14:1) in the cytosol. Fatty-acid-CoA thioesterase (tetradecenoate), encoded by WP_022866999.1.
- ATP [cytosol] + Coenzyme A [cytosol] + H+ [periplasm] + Hexadecenoate (n-C16:1) [periplasm] => AMP [cytosol] + H+ [cytosol] + Hexadecenoyl-CoA (n-C16:1CoA) [cytosol] + Diphosphate [cytosol]. Fatty-acid-CoA ligase (hexadecenoate transport via vectoral Co-A coupling), no gene assigned.
- H2O + Hexadecenoyl-CoA (n-C16:1CoA) => Coenzyme A + H+ + Hexadecenoate (n-C16:1) in the cytosol. Fatty-acid-CoA thioesterase (hexadecenoate), encoded by WP_022866999.1.
- ATP [cytosol] + Coenzyme A [cytosol] + H+ [periplasm] + Octadecanoate (n-C18:0) [periplasm] => AMP [cytosol] + H+ [cytosol] + Diphosphate [cytosol] + Stearoyl-CoA (n-C18:0CoA) [cytosol]. Fatty-acid-CoA ligase (octadecanoate transport via vectoral Co-A coupling), no gene assigned.
- H2O + Stearoyl-CoA (n-C18:0CoA) => Coenzyme A + H+ + Octadecanoate (n-C18:0) in the cytosol. Fatty-acid-CoA thioesterase (octadecanoate) (EC 3.1.2.2), encoded by WP_022866999.1.
- ATP [cytosol] + Coenzyme A [cytosol] + H+ [periplasm] + Octadecenoate (n-C18:1) [periplasm] => AMP [cytosol] + H+ [cytosol] + Octadecenoyl-CoA (n-C18:1CoA) [cytosol] + Diphosphate [cytosol]. Fatty-acid-CoA ligase (octadecenoate transport via vectoral Co-A coupling), no gene assigned.
- H2O + Octadecenoyl-CoA (n-C18:1CoA) => Coenzyme A + H+ + Octadecenoate (n-C18:1) in the cytosol. Fatty-acid-CoA thioesterase (octadecenoate), encoded by WP_022866999.1.
- Acetyl-CoA + D-Glucosamine 1-phosphate => N-Acetyl-D-glucosamine 1-phosphate + Coenzyme A + H+ in the cytosol. Glucosamine-1-phosphate N-acetyltransferase (EC 2.3.1.157), encoded by WP_022866010.1.
- N-Acetyl-D-glucosamine 1-phosphate + H+ + UTP => Diphosphate + UDP-N-acetyl-D-glucosamine in the cytosol. UDP-N-acetylglucosamine diphosphorylase (EC 2.7.7.23), encoded by WP_022866010.1.
- Phosphoenolpyruvate + UDP-N-acetyl-D-glucosamine => Phosphate + UDP-N-acetyl-3-O-(1-carboxyvinyl)-D-glucosamine in the cytosol. UDP-N-acetylglucosamine 1-carboxyvinyltransferase (EC 2.5.1.7), encoded by WP_026421024.1.
- H+ + Nicotinamide adenine dinucleotide phosphate - reduced + UDP-N-acetyl-3-O-(1-carboxyvinyl)-D-glucosamine => Nicotinamide adenine dinucleotide phosphate + UDP-N-acetylmuramate in the cytosol. UDP-N-acetylenolpyruvoylglucosamine reductase (EC 1.3.1.98), encoded by WP_022866931.1.
- L-Alanine + ATP + UDP-N-acetylmuramate => ADP + H+ + Phosphate + UDP-N-acetylmuramoyl-L-alanine in the cytosol. UDP-N-acetylmuramoyl-L-alanine synthetase (EC 6.3.2.8), encoded by WP_022865666.1.
- ATP + D-Glutamate + UDP-N-acetylmuramoyl-L-alanine => ADP + H+ + Phosphate + UDP-N-acetylmuramoyl-L-alanyl-D-glutamate in the cytosol. UDP-N-acetylmuramoyl-L-alanyl-D-glutamate synthetase (EC 6.3.2.9), encoded by WP_051126966.1.
- Meso-2,6-Diaminoheptanedioate + ATP + UDP-N-acetylmuramoyl-L-alanyl-D-glutamate => ADP + H+ + Phosphate + UDP-N-acetylmuramoyl-L-alanyl-D-gamma-glutamyl-meso-2,6-diaminopimelate in the cytosol. UDP-N-acetylmuramoyl-L-alanyl-D-glutamyl-meso-2,6-diaminopimelate synthetase (EC 6.3.2.13), encoded by WP_084676373.1.
- CTP + D-Glucose 1-phosphate + H+ <=> Diphosphate + CDP-glucose in the cytosol. Alpha-D-glucose cytidylyltransferase (EC 2.7.7.33), no gene assigned.
- CDP-glucose => H2O + CDP-4-dehydro-6-deoxy-D-glucose in the cytosol. CDP glucose 4 6 dehydratase (EC 4.2.1.45), no gene assigned.
- H+ + Nicotinamide adenine dinucleotide - reduced + CDP-4-dehydro-6-deoxy-D-glucose => H2O + Nicotinamide adenine dinucleotide + CDP-4-dehydro-3-6-dideoxy-D-glucose in the cytosol. CDP 4 dehydro 6 deoxyglucose reductase, no gene assigned.
- H+ + Nicotinamide adenine dinucleotide - reduced + CDP-4-dehydro-3-6-dideoxy-D-glucose => Nicotinamide adenine dinucleotide + CDP-abequose in the cytosol. CDP abequose synthase, no gene assigned.
- DTTP + D-Glucose 1-phosphate + H+ => DTDPglucose + Diphosphate in the cytosol. Glucose-1-phosphate thymidylyltransferase (EC 2.7.7.24), encoded by WP_022866073.1 or WP_022866083.1.
- DTDPglucose => DTDP-4-dehydro-6-deoxy-D-glucose + H2O in the cytosol. DTDPglucose 4,6-dehydratase (EC 4.2.1.46), encoded by WP_022866039.1 or WP_022866071.1.
- DTDP-4-dehydro-6-deoxy-D-glucose => DTDP-4-dehydro-6-deoxy-L-mannose in the cytosol. DTDP-4-dehydrorhamnose 3,5-epimerase (EC 5.1.3.13), encoded by WP_022866076.1.
- DTDP-4-dehydro-6-deoxy-L-mannose + H+ + Nicotinamide adenine dinucleotide phosphate - reduced => DTDP-L-rhamnose + Nicotinamide adenine dinucleotide phosphate in the cytosol. DTDP-4-dehydrorhamnose reductase (EC 1.1.1.133), encoded by WP_022866077.1.
- D-Fructose 6-phosphate + L-Glutamine => D-Glucosamine 6-phosphate + L-Glutamate in the cytosol. Glutamine-fructose-6-phosphate transaminase (EC 2.6.1.16), encoded by WP_022866200.1.
- D-Glucosamine 1-phosphate <=> D-Glucosamine 6-phosphate in the cytosol. Phosphoglucosamine mutase (EC 5.4.2.10), encoded by WP_022866175.1 or WP_022866700.1.
- D-Glutamate <=> L-Glutamate in the cytosol. Glutamate racemase (EC 5.1.1.3), encoded by WP_022867110.1.
- GDP + H+ + D-Mannose 1-phosphate => GDP-D-mannose + Phosphate in the cytosol. Mannose-1-phosphate guanylyltransferase (GDP) (EC 2.7.7.22), encoded by WP_022866622.1.
- 2 Undecaprenyl-diphospho-N-acetylmuramoyl-(N-acetylglucosamine)-L-ala-D-glu-meso-2,6-diaminopimeloyl-D-ala-D-ala => 2 H+ + Two linked disacharide pentapeptide murein units (uncrosslinked, middle of chain) + 2 Undecaprenyl diphosphate in the extracellular space. Murein polymerizing transglycosylase, encoded by WP_022866479.1.
- Two linked disacharide pentapeptide murein units (uncrosslinked, middle of chain) => D-Alanine + Two disacharide linked murein units, pentapeptide crosslinked tetrapeptide (A2pm->D-ala) (middle of chain) in the extracellular space. Murein crosslinking transpeptidase 1A:(A2pm->D-ala) (periplasm), encoded by WP_022866479.1.
- Two linked disacharide pentapeptide murein units (uncrosslinked, middle of chain) => D-Alanyl-D-alanine + Two disacharide linked murein units, pentapeptide corsslinked tripeptide (A2pm->A2pm) (middle of chain) in the extracellular space. Murein crosslinking transpeptidase 1B:(A2pm->A2pm) (periplasm), encoded by WP_022866479.1.
- Two linked disacharide pentapeptide murein units (uncrosslinked, middle of chain) + Undecaprenyl-diphospho-N-acetylmuramoyl-(N-acetylglucosamine)-L-ala-D-glu-meso-2,6-diaminopimeloyl-D-ala-D-ala => H+ + Three linked disacharide pentapeptide murein units (uncrosslinked, middle of chain) + Undecaprenyl diphosphate in the extracellular space. Murein polymerizing transglycosylase 2 (three linked units), encoded by WP_022866479.1.
- Three linked disacharide pentapeptide murein units (uncrosslinked, middle of chain) => 2 D-Alanine + Three disacharide linked murein units (pentapeptide crosslinked tetrapeptide (A2pm->D-ala) tetrapeptide corsslinked tetrapeptide (A2pm->D-ala)) (middle of chain) in the extracellular space. Murein crosslinking transpeptidase 1A:(A2pm->D-ala) (periplasm), encoded by WP_022866479.1.
- Acetyl-CoA + Undecaprenyl diphosphate galactose-rhamnose-mannose-abequose => Coenzyme A + Undecaprenyl diphosphate galactose-rhamnose-mannose-abequose-acetyl in the cytosol. O-antigen Acetyl-Transferase, no gene assigned.
- H2O + Undecaprenyl diphosphate => H+ + Phosphate + Undecaprenyl phosphate in the cytosol. Undecaprenyl-diphosphatase, encoded by WP_026420979.1.

Genes: WP_022866268.1, WP_051127018.1, WP_022865899.1, WP_022866799.1, WP_022866907.1, WP_022866999.1, WP_022866010.1, WP_022866073.1, WP_022866083.1, WP_022866200.1, WP_022867110.1, WP_022866622.1, WP_022866479.1, WP_022865670.1, WP_022866175.1, WP_022866700.1, WP_022866076.1, WP_022866077.1, WP_022866039.1, WP_022866071.1, WP_084676373.1, WP_026421024.1, WP_022865667.1, WP_051126966.1, WP_022865666.1, WP_022866931.1, WP_026420979.1, WP_022865671.1